Methylocystis_hirsuta (SergioBordel/ModelsMethanotrophs): Geraniol degradation
Organism: Methylocystis hirsuta
4 reactions and 2 genes.
The model file names no subsystems; reactions are grouped by the subsystem or pathway that their identifiers have in BiGG, VMH, KEGG or MetaCyc, so a group may be only a fragment of its pathway.

reaction | equation | compartment | EC | gene rule | PMID
rxn07875 | H2O + NAD + Geranial <-> NADH + 2 H+ + Geranic acid | cytosol_0 | 1.2.1.-, 1.2.1.86 | - | -
rxn07876 | H2O + NAD + (R)-(+)-Citronellal <-> NADH + 2 H+ + Citronellate | cytosol_0 | 1.2.1.- | 369798.4.peg.1687 | -
rxn07885 | H2O + NAD + (S)-(-)-Citronellal <-> NADH + 2 H+ + Citronellate | cytosol_0 | 1.2.1.- | - | -
3-hydroxy-5-methylhex-4-enoyl-CoA:NAD+ oxidoreductase | NAD + 3-Hydroxy-5-methylhex-4-enoyl-CoA <-> NADH + H+ + 5-Methyl-3-oxo-4-hexenoyl-CoA | cytosol_0 | 1.1.1.35 | 369798.4.peg.1840 | -

Genes: 369798.4.peg.1687, 369798.4.peg.1840